RNA processing > pre-mRNA splicing > intron-lariat-RNA degrading > intron-lariat-RNA degrading enzyme (DBR1)
Ananas comosus, MapMan bin assignment (PLAZA 5.0)

Identifier: 16.2.8.1
Parent bin: RNA processing > pre-mRNA splicing > intron-lariat-RNA degrading

Genes assigned to this bin (1):
- Aco015889
